chlorophyll a degradation I

Organism: Thellungiella parvula
Source: TparvulaCyc enzyme list, placed on PMN pathways by enzyme name (computationally predicted pathway/genome database)

Reaction steps:
1. chlorophyll a + H2O => H+ + chlorophyllide a + phytol (EC 3.1.1.14; RXN-7738)
   enzyme: Chlorophyllase, encoded by TP1G17510, TP2G08660
2. chlorophyllide a + 2 H+ => pheophorbide a + Mg2+ (EC 4.99.1.10; RXN-7739)
   enzyme: magnesium dechelatase, encoded by TP7G20990, TP1G33330
3. pheophorbide a + dioxygen + 2 reduced ferredoxin [iron-sulfur] cluster + 2 H+ => epoxypheophorbide a + H2O + 2 oxidized ferredoxin [iron-sulfur] cluster (RXN-17252)
   enzyme: pheophorbide a oxygenase, encoded by TP4G03840, TP5G16340, TP7G23690
4. epoxypheophorbide a + H2O => red chlorophyll catabolite (RXN-17253; spontaneous)
5. red chlorophyll catabolite + 2 reduced ferredoxin [iron-sulfur] cluster + 2 H+ => primary fluorescent chlorophyll catabolite + 2 oxidized ferredoxin [iron-sulfur] cluster (EC 1.3.7.12; RXN-7741)
   enzyme: red chlorophyll catabolite reductase, encoded by TP7G34760
6. pheophorbide a + H2O + H+ => pyropheophorbide a + methanol + CO2 (EC 3.1.1.82; 3.1.1.82-RXN)
   enzyme: pheophorbidase, encoded by TP7G15320, TP6G07590
   follows step 2

Genes (10): TP1G17510, TP2G08660, TP7G20990, TP1G33330, TP4G03840, TP5G16340, TP7G23690, TP7G34760, TP7G15320, TP6G07590

Identifier: PWY-5098
Pathway class: Chlorophyll a Degradation
Evidence in the reference record: computational

Summary (from the reference record of this pathway):
General Information: Chlorophyll degradation, corresponding to the loss of green color, is an integral part of leaf senescence and fruit ripening [PMID 16113212, 15012204, 10767575, 12675736]. Chlorophyll degradation occurs in plastids and is divided into early steps which are common to all plants and lead to the production of a colourless, blue-fluorescing intermediate (primary fluorescent chlorophyll catabolite or pFCC) via the formation of a red chlorophyll catabolite (RCC). The final steps of chlorophyll catabolism are species-specific and involve a diversity of modifications of pFCC before the catabolites are finally stored in the vacuole in the form of NCCs [PMID 15012204, 16448336]. NCCs share a common tetrapyrrolic skeleton with an oxygenolytically opened porphyrin macrocycle, with peripheral, species-specific modification at several side chains within different NCCs. The final conversion of modified FCCs to NCCs is a non-enzymatic reaction catalyzed by the acidic vacuolar pH. Enzymatic steps: One of the first step of chlorophyll degradation is dephytylation, or removal of the phytol moiety of the compound. A substantial portion of this phytol remains esterified with fatty acids and with acetic acid, whilst the rest is photooxidatively converted into various isoprenoid compounds. This step is catalyzed by chlorophyllases which have been described in several plants species (for review see [PMID 16448336]) and acts primarily on chlorophyll a. The second enzyme of the pathway, Mg dechelatase, remains elusive. This enzyme catalyzes the release of Mg2+ from chlorophyllide a in exchange from two protons to form pheophorbide a. Since the purification of the protein has been unsuccessful and has led to the detection of a low-molecular-weight compound rather than a protein, the removal of Mg2+ from chlorophyllide a has been postulated to be performed by a 'Mg-dechelating substance', or MCS. It is uncertain whether MCS represents an active cofactor of Mg-dechelatase. The structure of either Mg-dechelatase or MCS remains to be determined [PMID 16448336]. The next two steps are decisive in the loss of green colour. The ring-opening of, and production of the first identifiable colourless product pFCC from pheophorbide a requires two proteins from gerontoplasts membranes and stroma. Opening of the ring through oxygenolysis of pheophorbide a is catalyzed by the membrane-localized, nonheme iron-containing monooxygenase, pheophorbide a oxygenase (PaO) which yields red bilin RCC. This compound is channeled to RCCR which further reduces it to form pFCC. Both enzymes use reduced ferredoxin as immediate electron donor[PMID 15012204].
